Galactose metabolism in Nitratireductor basaltis

Class: Carbohydrate metabolism. Proteins placed by automatic annotation (unreviewed entries).

Member: UDP-glucose 4-epimerase (EC 5.1.3.2). Genes: EL18_01762 (A0A084UCN6)
  UDP-alpha-D-glucose = UDP-alpha-D-galactose [RHEA:22168]
